Protein glycosylation in Kytococcus sedentarius DSM 20547

Class: Protein modification. Proteins placed by automatic annotation (unreviewed entries).

Other members. Genes: Ksed_23350 (C7NF57)
